Peptidoglycan biosynthesis in Thermoflavimicrobium daqui

Class: Cell wall biogenesis. Proteins placed by automatic annotation (unreviewed entries).

Member: D-alanine--D-alanine ligase (EC 6.3.2.4). Genes: ddl (DL897_01155, A0A364K8S8)
  2 D-alanine + ATP = D-alanyl-D-alanine + ADP + phosphate + H(+) [RHEA:11224]
Member: UDP-N-acetylmuramate dehydrogenase (EC 1.3.1.98). Genes: murB (DL897_08120, A0A364K786)
  UDP-N-acetyl-alpha-D-muramate + NADP(+) = UDP-N-acetyl-3-O-(1-carboxyvinyl)-alpha-D-glucosamine + NADPH + H(+) [RHEA:12248]
Member: glutamate racemase (EC 5.1.1.3). Genes: murI (DL897_01220, A0A364K9X7)
  L-glutamate = D-glutamate [RHEA:12813]
Member: UDP-N-acetylmuramoyl-L-alanine--D-glutamate ligase (EC 6.3.2.9). Genes: murD (DL897_08105, A0A364K6U5)
  UDP-N-acetyl-alpha-D-muramoyl-L-alanine + D-glutamate + ATP = UDP-N-acetyl-alpha-D-muramoyl-L-alanyl-D-glutamate + ADP + phosphate + H(+) [RHEA:16429]
Member: UDP-N-acetylglucosamine 1-carboxyvinyltransferase (EC 2.5.1.7). Genes: murA (DL897_11630, A0A364K3N8), murA (DL897_09790, A0A364K5C7), murA (DL897_07695, A0A364K6L6)
  phosphoenolpyruvate + UDP-N-acetyl-alpha-D-glucosamine = UDP-N-acetyl-3-O-(1-carboxyvinyl)-alpha-D-glucosamine + phosphate [RHEA:18681]
Member: UDP-N-acetylmuramate--L-alanine ligase (EC 6.3.2.8). Genes: murC (DL897_08745, A0A364K4W5), murC (DL897_01020, A0A364K8W5)
  UDP-N-acetyl-alpha-D-muramate + L-alanine + ATP = UDP-N-acetyl-alpha-D-muramoyl-L-alanine + ADP + phosphate + H(+) [RHEA:23372]
Member: UDP-N-acetylmuramoyl-L-alanyl-D-glutamate--2,6-diaminopimelate ligase (EC 6.3.2.13). Genes: murE (DL897_08090, A0A364K726)
  UDP-N-acetyl-alpha-D-muramoyl-L-alanyl-D-glutamate + meso-2,6-diaminopimelate + ATP = UDP-N-acetyl-alpha-D-muramoyl-L-alanyl-gamma-D-glutamyl-meso-2,6-diaminopimelate + ADP + phosphate + H(+) [RHEA:23676]
Member: UDP-N-acetylmuramoyl-tripeptide--D-alanyl-D-alanine ligase (EC 6.3.2.10). Genes: murF (DL897_08095, A0A364K6U6)
  D-alanyl-D-alanine + UDP-N-acetyl-alpha-D-muramoyl-L-alanyl-gamma-D-glutamyl-meso-2,6-diaminopimelate + ATP = UDP-N-acetyl-alpha-D-muramoyl-L-alanyl-gamma-D-glutamyl-meso-2,6-diaminopimeloyl-D-alanyl-D-alanine + ADP + phosphate + H(+) [RHEA:28374]
Member: phospho-N-acetylmuramoyl-pentapeptide-transferase (EC 2.7.8.13). Genes: mraY (DL897_08100, A0A364K6W9)
  UDP-N-acetyl-alpha-D-muramoyl-L-alanyl-gamma-D-glutamyl-meso-2,6-diaminopimeloyl-D-alanyl-D-alanine + di-trans,octa-cis-undecaprenyl phosphate = di-trans,octa-cis-undecaprenyl diphospho-N-acetyl-alpha-D-muramoyl-L-alanyl-D-glutamyl-meso-2,6-diaminopimeloyl-D-alanyl-D-alanine + UMP [RHEA:28386]
Member: undecaprenyldiphospho-muramoylpentapeptide beta-N-acetylglucosaminyltransferase (EC 2.4.1.227). Genes: murG (DL897_08115, A0A364K6T1)
  di-trans,octa-cis-undecaprenyl diphospho-N-acetyl-alpha-D-muramoyl-L-alanyl-D-glutamyl-meso-2,6-diaminopimeloyl-D-alanyl-D-alanine + UDP-N-acetyl-alpha-D-glucosamine = di-trans,octa-cis-undecaprenyl diphospho-[N-acetyl-alpha-D-glucosaminyl-(1->4)]-N-acetyl-alpha-D-muramoyl-L-alanyl-D-glutamyl-meso-2,6-diaminopimeloyl-D-alanyl-D-alanine + UDP + H(+) [RHEA:31227]
Other members. Genes: DL897_15200 (A0A364K1V1), DL897_13495 (A0A364K2R5), DL897_12090 (A0A364K3L1), DL897_12120 (A0A364K3P5), DL897_10040 (A0A364K3U5), DL897_08665 (A0A364K4S6), DL897_05755 (A0A364K757), DL897_03900 (A0A364K770), DL897_04340 (A0A364K846), DL897_00185 (A0A364K8G3)
